Riboflavin biosynthesis in Cesiribacter andamanensis AMV16

Class: Cofactor biosynthesis. Proteins placed by automatic annotation (unreviewed entries).

Sub-pathway: 2-hydroxy-3-oxobutyl phosphate from D-ribulose 5-phosphate
Step 1 of 1: 3,4-dihydroxy-2-butanone-4-phosphate synthase (EC 4.1.99.12); GTP cyclohydrolase II (EC 3.5.4.25). Genes: ribBA (ADICEAN_03935, M7NGH7)
  D-ribulose 5-phosphate = (2S)-2-hydroxy-3-oxobutyl phosphate + formate + H(+) [RHEA:18457]
  GTP + 4 H2O = 2,5-diamino-6-hydroxy-4-(5-phosphoribosylamino)-pyrimidine + formate + 2 phosphate + 3 H(+) [RHEA:23704]

Sub-pathway: riboflavin from 2-hydroxy-3-oxobutyl phosphate and 5-amino-6-(D-ribitylamino)uracil
Step 1 of 2: 6,7-dimethyl-8-ribityllumazine synthase (EC 2.5.1.78). Genes: ribH (ADICEAN_01892, M7NMH9)
  (2S)-2-hydroxy-3-oxobutyl phosphate + 5-amino-6-(D-ribitylamino)uracil = 6,7-dimethyl-8-(1-D-ribityl)lumazine + phosphate + 2 H2O + H(+) [RHEA:26152]

Not placed at a step:
Other members. Genes: ribD (ADICEAN_03806, M7MX99)
